Phospholipase C-mediated cascade; FGFR4

Organism: Rattus norvegicus
Source: Reactome R-RNO-5654228

Inferred computationally, by protein orthology, from the curated human pathway; names of forms and residue numbers follow that pathway's proteins.

Part of: Downstream signaling of activated FGFR4

PMID: 15863030, 1656221, 10579907

Steps in order:

Step 1: Activated FGFR4 binds PLCG1
Reaction: PIP3 + Activated FGFR4 + PLCG1 => activated FGFR4:PLCG1
Compartment: plasma membrane
Where:
  PIP3 = 1-phosphatidyl-1D-myo-inositol 3,4,5-trisphosphate(7-)
  Activated FGFR4 = any of Activated FGFR4 homodimer, Activated FGFR4 bound to FGF19:BetaKlotho
  Activated FGFR4 homodimer = complex of HS, 2 p-5Y-FGFR4 (Fgfr4), 2 FGFR4-binding FGFs
  HS = heparan sulfate
  p-5Y-FGFR4 (Fgfr4): with O4'-phospho-L-tyrosine at 643, O4'-phospho-L-tyrosine at 642, O4'-phospho-L-tyrosine at 719, O4'-phospho-L-tyrosine at 754, O4'-phospho-L-tyrosine at 764
  FGFR4-binding FGFs = any of FGF1, FGF2(143-288) (Fgf2), FGF4, FGF6, FGF8-1, FGF9, FGF16, FGF17-1, FGF18, FGF19, FGF20, GalNAc-T178-FGF23(25-251)
  GalNAc-T178-FGF23(25-251): with O-(N-acetylamino)galactosyl-L-threonine at 178
  Activated FGFR4 bound to FGF19:BetaKlotho = complex of 2 FGF19, 2 KLB, 2 p-5Y-FGFR4 (Fgfr4)
  activated FGFR4:PLCG1 = complex of PIP3, Activated FGFR4, PLCG1
PMID: 10652257, 1656221, 16844695, 9430633
Follows, from another pathway: Autocatalytic phosphorylation of FGFR4 (in FGFR4 ligand binding and activation); Autocatalytic phosphorylation of BetaKlotho-bound FGFR4 (in betaKlotho-mediated ligand binding)
Next: step 2

Step 2: Activated FGFR4 phosphorylates PLCG1
Reaction: activated FGFR4:PLCG1 [plasma membrane] + 4 ATP [cytosol] => activated FGFR4:p-4Y-PLCG1 [plasma membrane] + 4 ADP [cytosol]
Catalyst: activated FGFR4:PLCG1 [plasma membrane], protein tyrosine kinase activity (EC 2.7.10.2)
Where:
  activated FGFR4:p-4Y-PLCG1 = complex of p-4Y-PLCG1 (Plcg1), Activated FGFR4
  p-4Y-PLCG1 (Plcg1): with O4'-phospho-L-tyrosine at 472, O4'-phospho-L-tyrosine at 771, O4'-phospho-L-tyrosine at 783, O4'-phospho-L-tyrosine at 1253
PMID: 10579907
Next: step 3

Step 3: p-4Y-PLCG1 dissociates from activated FGFR4
Reaction: activated FGFR4:p-4Y-PLCG1 => p-4Y-PLCG1 (Plcg1) + Activated FGFR4
Compartment: plasma membrane
PMID: 10579907

Members (15): Fgf1, Fgf16, Fgf17, Fgf18, Fgf19, Fgf2, Fgf20, Fgf23, Fgf4, Fgf6, Fgf8, Fgf9, Fgfr4, Klb, Plcg1